L-kynurenine degradation in Winogradskyella eximia

Class: Amino-acid degradation. Proteins placed by automatic annotation (unreviewed entries).

Sub-pathway: L-alanine and anthranilate from L-kynurenine
Step 1 of 1: kynureninase (EC 3.7.1.3). Genes: kynU (DFQ10_101953, A0A3D9HCI9)
  3-hydroxy-L-kynurenine + H2O = 3-hydroxyanthranilate + L-alanine + H(+) [RHEA:25143]
  L-kynurenine + H2O = anthranilate + L-alanine + H(+) [RHEA:16813]
